Organism: Aurantimonas aggregata. Proteins placed by automatic annotation (unreviewed entries).

Member: trehalose-phosphatase (EC 3.1.3.12). Genes: otsB (GTW51_17200, A0A6L9MLR7)
  alpha,alpha-trehalose 6-phosphate + H2O = alpha,alpha-trehalose + phosphate [RHEA:23420]
Other members. Genes: treZ (GTW51_11540, A0A6L9MHJ2)

Pathway: trehalose biosynthesis (glycan biosynthesis) in Aurantimonas aggregata.
